Organism: Desulfobulbus oralis. Proteins placed by automatic annotation (unreviewed entries).

Sub-pathway: 4-methyl-5-(2-phosphoethyl)-thiazole from 5-(2-hydroxyethyl)-4-methylthiazole
Step 1 of 1: hydroxyethylthiazole kinase (EC 2.7.1.50). Genes: thiM (CAY53_08755, A0A2L1GPJ5)
  5-(2-hydroxyethyl)-4-methylthiazole + ATP = 4-methyl-5-(2-phosphooxyethyl)-thiazole + ADP + H(+) [RHEA:24212]

Sub-pathway: thiamine phosphate from 4-amino-2-methyl-5-diphosphomethylpyrimidine and 4-methyl-5-(2-phosphoethyl)-thiazole
Step 1 of 1: thiamine phosphate synthase (EC 2.5.1.3). Genes: thiE (CAY53_03865, A0A2L1GM18)
  2-(2-carboxy-4-methylthiazol-5-yl)ethyl phosphate + 4-amino-2-methyl-5-(diphosphooxymethyl)pyrimidine + 2 H(+) = thiamine phosphate + CO2 + diphosphate [RHEA:47848]
  4-methyl-5-(2-phosphooxyethyl)-thiazole + 4-amino-2-methyl-5-(diphosphooxymethyl)pyrimidine + H(+) = thiamine phosphate + diphosphate [RHEA:22328]
  2-[(2R,5Z)-2-carboxy-4-methylthiazol-5(2H)-ylidene]ethyl phosphate + 4-amino-2-methyl-5-(diphosphooxymethyl)pyrimidine + 2 H(+) = thiamine phosphate + CO2 + diphosphate [RHEA:47844]

Sub-pathway: thiamine diphosphate from thiamine phosphate
Step 1 of 1: thiamine-phosphate kinase (EC 2.7.4.16). Genes: thiL (CAY53_00455, A0A2L1GKE0)
  thiamine phosphate + ATP = thiamine diphosphate + ADP [RHEA:15913]

Not placed at a step:
Member: phosphomethylpyrimidine synthase (EC 4.1.99.17). Genes: thiC (CAY53_03870, A0A2L1GRE0)
  5-amino-1-(5-phospho-beta-D-ribosyl)imidazole + S-adenosyl-L-methionine = 4-amino-2-methyl-5-(phosphooxymethyl)pyrimidine + CO + 5'-deoxyadenosine + formate + L-methionine + 3 H(+) [RHEA:24840]
Other members. Genes: CAY53_07800 (A0A2L1GNX3)

Pathway: thiamine diphosphate biosynthesis (cofactor biosynthesis) in Desulfobulbus oralis.
